A KEGG organism pathway
Organism: Spodoptera litura (tobacco cutworm) (Eukaryotes > Animals > Insects > Lepidoptera)
Genes are placed on KEGG's reference pathway by orthology. The organism may not use every step.

Reaction sequence 1
1. L-Glutamate => 4-Aminobutanoate. L-Glutamate <=> 4-Aminobutanoate + CO2 (R00261, EC 4.1.1.15). Catalysed by glutamate decarboxylase: Gad1 (111349911).
2. 4-Aminobutanoate <=> Succinate semialdehyde. 4-Aminobutanoate + 2-Oxoglutarate <=> Succinate semialdehyde + L-Glutamate (R01648, EC 2.6.1.19). Catalysed by 4-aminobutyrate aminotransferase / (S)-3-amino-2-methylpropionate transaminase: 111351897, 111352056.
3. Succinate semialdehyde => Succinate. Succinate semialdehyde + NAD+ + H2O <=> Succinate + NADH + H+ (R00713, EC 1.2.1.24). Catalysed by succinate-semialdehyde dehydrogenase: Ssadh (111351930).

Further reactions
* L-Glutamate <=> Ammonia + 2-Oxoglutarate. L-Glutamate + NAD+ + H2O <=> 2-Oxoglutarate + Ammonia + NADH + H+ (R00243, EC 1.4.1.3). Catalysed by glutamate dehydrogenase (NAD(P)+): 111356038, Gdh (111356171).
* L-Glutamine + 2-Oxoglutarate => L-Glutamate. 2 L-Glutamate + NAD+ <=> L-Glutamine + 2-Oxoglutarate + NADH + H+ (R00093, EC 1.4.1.14). Catalysed by glutamate synthase (NADH): 111349578.
* L-Glutamate <=> Ammonia + 2-Oxoglutarate. L-Glutamate + NADP+ + H2O <=> 2-Oxoglutarate + Ammonia + NADPH + H+ (R00248, EC 1.4.1.3). Catalysed by glutamate dehydrogenase (NAD(P)+): 111356038, Gdh.
* L-Glutamate => L-Glutamine. ATP + L-Glutamate + Ammonia <=> ADP + Orthophosphate + L-Glutamine (R00253, EC 6.3.1.2). Catalysed by glutamine synthetase: 111349750, 111351679, 111351680, 111360645, 111360907.
* L-Glutamine => Ammonia + L-Glutamate. L-Glutamine + H2O <=> L-Glutamate + Ammonia (R00256, EC 3.5.1.2, 6.3.5.5). Catalysed by glutaminase: GLS (111353161); carbamoyl-phosphate synthase / aspartate carbamoyltransferase / dihydroorotase: rudimentary (111351829).
* L-Glutamine => Carbamoyl phosphate. 2 ATP + L-Glutamine + HCO3- + H2O <=> 2 ADP + Orthophosphate + L-Glutamate + Carbamoyl phosphate (R00575, EC 6.3.5.5). Catalysed by carbamoyl-phosphate synthase / aspartate carbamoyltransferase / dihydroorotase: rudimentary.
* 2-Oxoglutaramate => 2-Oxoglutarate. 2-Oxoglutaramate + H2O <=> 2-Oxoglutarate + Ammonia (R00269, EC 3.5.1.3). Catalysed by omega-amidase: 111355192.
* L-Glutamine => D-Glucosamine 6-phosphate. L-Glutamine + D-Fructose 6-phosphate <=> L-Glutamate + D-Glucosamine 6-phosphate (R00768, EC 2.6.1.16). Catalysed by glutamine---fructose-6-phosphate transaminase (isomerizing): 111352689.
* L-Glutamine => 5-Phosphoribosylamine. 5-Phosphoribosylamine + Diphosphate + L-Glutamate <=> L-Glutamine + 5-Phospho-alpha-D-ribose 1-diphosphate + H2O (R01072, EC 2.4.2.14). Catalysed by amidophosphoribosyltransferase: 111351544.
* (S)-1-Pyrroline-5-carboxylate <=> L-Glutamate. (S)-1-Pyrroline-5-carboxylate + NAD+ + 2 H2O <=> L-Glutamate + NADH + H+ (R00707, EC 1.2.1.88). Catalysed by 1-pyrroline-5-carboxylate dehydrogenase: P5CDh1 (111362281), 111362283.
* (S)-1-Pyrroline-5-carboxylate <=> L-Glutamate. (S)-1-Pyrroline-5-carboxylate + NADP+ + 2 H2O <=> L-Glutamate + NADPH + H+ (R00708, EC 1.2.1.88). Catalysed by 1-pyrroline-5-carboxylate dehydrogenase: P5CDh1, 111362283.
* L-Alanine <=> Pyruvate. L-Alanine + 2-Oxoglutarate <=> Pyruvate + L-Glutamate (R00258, EC 2.6.1.2). Catalysed by alanine transaminase: 111359157, 111362510, 111362511.
* L-Alanine => Pyruvate. L-Alanine + Glyoxylate <=> Pyruvate + Glycine (R00369, EC 2.6.1.44). Catalysed by alanine-glyoxylate transaminase / (R)-3-amino-2-methylpropionate-pyruvate transaminase: 111359232; alanine-glyoxylate transaminase / serine-glyoxylate transaminase / serine-pyruvate transaminase: 111347767, 111348006.
* 2-Oxosuccinamate => Oxaloacetate. 2-Oxosuccinamate + H2O <=> Oxaloacetate + Ammonia (R00348, EC 3.5.1.3). Catalysed by omega-amidase: 111355192.
* L-Aspartate <=> Oxaloacetate. L-Aspartate + 2-Oxoglutarate <=> Oxaloacetate + L-Glutamate (R00355, EC 2.6.1.1). Catalysed by aspartate aminotransferase, cytoplasmic: Got1 (111357748); aspartate aminotransferase, mitochondrial: Got2 (111352676).
* D-Aspartate => Oxaloacetate. D-Aspartate + H2O + Oxygen <=> Oxaloacetate + Ammonia + Hydrogen peroxide (R00359, EC 1.4.3.1). Catalysed by D-aspartate oxidase: Daao1 (111349154).
* L-Asparagine => L-Aspartate. L-Asparagine + H2O <=> L-Aspartate + Ammonia (R00485, EC 3.5.1.1). Catalysed by L-asparaginase / beta-aspartyl-peptidase: 111359401.
* L-Aspartate <=> L-Asparagine. ATP + L-Aspartate + L-Glutamine + H2O <=> AMP + Diphosphate + L-Asparagine + L-Glutamate (R00578, EC 6.3.5.4). Catalysed by asparagine synthase (glutamine-hydrolysing): AsnS (111361994).
* L-Aspartate => N6-(1,2-Dicarboxyethyl)-AMP. GTP + IMP + L-Aspartate <=> GDP + Orthophosphate + N6-(1,2-Dicarboxyethyl)-AMP (R01135, EC 6.3.4.4). Catalysed by adenylosuccinate synthase: Adss (111350249).
* N6-(1,2-Dicarboxyethyl)-AMP => Fumarate. N6-(1,2-Dicarboxyethyl)-AMP <=> Fumarate + AMP (R01083, EC 4.3.2.2). Catalysed by adenylosuccinate lyase: Adsl (111359491).
* L-Aspartate => N-Carbamoyl-L-aspartate. Carbamoyl phosphate + L-Aspartate <=> Orthophosphate + N-Carbamoyl-L-aspartate (R01397, EC 2.1.3.2). Catalysed by carbamoyl-phosphate synthase / aspartate carbamoyltransferase / dihydroorotase: rudimentary.
* L-Aspartate => N-(L-Arginino)succinate. ATP + L-Citrulline + L-Aspartate <=> AMP + Diphosphate + N-(L-Arginino)succinate (R01954, EC 6.3.4.5). Catalysed by argininosuccinate synthase: Ass (111358265).
* N-(L-Arginino)succinate => Fumarate. N-(L-Arginino)succinate <=> Fumarate + L-Arginine (R01086, EC 4.3.2.1). Catalysed by argininosuccinate lyase: Argl (111351826).

This pathway is Alanine, aspartate and glutamate metabolism - Spodoptera litura (tobacco cutworm).
KEGG pathway sliu00250
Class: Metabolism > Amino acid metabolism

Modules complete in this genome
* GABA (gamma-Aminobutyrate) shunt (M00027)
